Organism: Hungatella hathewayi WAL-18680. Proteins placed by automatic annotation (unreviewed entries).

Sub-pathway: L-tryptophan from chorismate
Step 2 of 5: anthranilate phosphoribosyltransferase (EC 2.4.2.18). Genes: trpD (HMPREF9473_00329, G5I9Z0)
  N-(5-phospho-beta-D-ribosyl)anthranilate + diphosphate = 5-phospho-alpha-D-ribose 1-diphosphate + anthranilate [RHEA:11768]
Step 3 of 5: phosphoribosylanthranilate isomerase (EC 5.3.1.24). Genes: trpF (HMPREF9473_00327, G5I9Y8)
  N-(5-phospho-beta-D-ribosyl)anthranilate = 1-(2-carboxyphenylamino)-1-deoxy-D-ribulose 5-phosphate [RHEA:21540]
Step 4 of 5: indole-3-glycerol-phosphate synthase (EC 4.1.1.48). Genes: trpC (HMPREF9473_00328, G5I9Y9)
  1-(2-carboxyphenylamino)-1-deoxy-D-ribulose 5-phosphate + H(+) = (1S,2R)-1-C-(indol-3-yl)glycerol 3-phosphate + CO2 + H2O [RHEA:23476]
Step 5 of 5: tryptophan synthase (EC 4.2.1.20). Genes: trpA (HMPREF9473_00325, G5I9Y5), trpB (HMPREF9473_00326, G5I9Y6), trpB (HMPREF9473_03946, G5IKB8)
  (1S,2R)-1-C-(indol-3-yl)glycerol 3-phosphate + L-serine = D-glyceraldehyde 3-phosphate + L-tryptophan + H2O [RHEA:10532]

Pathway: L-tryptophan biosynthesis (amino-acid biosynthesis) in Hungatella hathewayi WAL-18680.
